A KEGG organism pathway
Organism: Mycoplasmoides fastidiosum (Prokaryotes > Bacteria > Mycoplasmatota > Mycoplasmoides)
Projected from a reference pathway through KEGG orthologs, so not all of it need apply to this organism.

Reactions
* beta-D-Glucose 1-phosphate <=> D-Glucose 6-phosphate (R11310, EC 5.4.2.6). Catalysed by beta-phosphoglucomutase: pgmB (NPA10_04160).
* D-Glucose 6-phosphate <=> D-Fructose 6-phosphate (R00771, EC 5.3.1.9). Catalysed by glucose-6-phosphate isomerase: NPA10_00830.
* Cellobiose => 6-Phospho-beta-D-glucosyl-(1,4)-D-glucose. Protein N(pi)-phospho-L-histidine + Cellobiose <=> Protein histidine + 6-Phospho-beta-D-glucosyl-(1,4)-D-glucose (R11172, EC 2.7.1.205). Catalysed by cellobiose PTS system EIIA component: NPA10_04120.

This pathway is Starch and sucrose metabolism - Mycoplasmoides fastidiosum.
KEGG pathway mfd00500
Class: Metabolism > Carbohydrate metabolism
